Organism: Massilia aurea. Proteins placed by automatic annotation (unreviewed entries).

Sub-pathway: lipid IV(A) from (3R)-3-hydroxytetradecanoyl-[acyl-carrier-protein] and UDP-N-acetyl-alpha-D-glucosamine
Step 1 of 6: acyl-[acyl-carrier-protein]--UDP-N-acetylglucosamine O-acyltransferase (EC 2.3.1.129). Genes: lpxA (NM04_15465, A0A422QIW6), lpxA (HD842_001607, A0A7X0CDF5)
  a (3R)-hydroxyacyl-[ACP] + UDP-N-acetyl-alpha-D-glucosamine = a UDP-3-O-[(3R)-3-hydroxyacyl]-N-acetyl-alpha-D-glucosamine + holo-[ACP] [RHEA:67812]
Step 2 of 6: UDP-3-O-acyl-N-acetylglucosamine deacetylase (EC 3.5.1.108). Genes: lpxC (NM04_09920, A0A422QM25), lpxC (HD842_004331, A0A7X0CGM1)
  a UDP-3-O-[(3R)-3-hydroxyacyl]-N-acetyl-alpha-D-glucosamine + H2O = a UDP-3-O-[(3R)-3-hydroxyacyl]-alpha-D-glucosamine + acetate [RHEA:67816]
Step 4 of 6: UDP-2,3-diacylglucosamine diphosphatase (EC 3.6.1.54). Genes: lpxH (NM04_26235, A0A422QD48), lpxH (HD842_000838, A0A7W9U6Y9)
  UDP-2-N,3-O-bis[(3R)-3-hydroxytetradecanoyl]-alpha-D-glucosamine + H2O = 2-N,3-O-bis[(3R)-3-hydroxytetradecanoyl]-alpha-D-glucosaminyl 1-phosphate + UMP + 2 H(+) [RHEA:25213]
Step 6 of 6: tetraacyldisaccharide 4'-kinase (EC 2.7.1.130). Genes: lpxK (NM04_18020, A0A422QHK1), lpxK (HD842_000352, A0A7W9WXB6)
  a lipid A disaccharide + ATP = a lipid IVA + ADP + H(+) [RHEA:67840]

Pathway: lipid IV(A) biosynthesis (glycolipid biosynthesis) in Massilia aurea.
